Organism: Sequoiadendron giganteum
Source: MapMan bin assignment (PLAZA 5.0)

Genes assigned to this bin (1):
- SEGI_35368

MapMan bin: RNA processing > RNA modification > pseudouridylation > tRNA pseudouridine synthase (TruB)
Identifier: 16.5.3.2
Parent bin: RNA processing > RNA modification > pseudouridylation
